A KEGG organism pathway
Organism: Gorilla gorilla gorilla (western lowland gorilla) (Eukaryotes > Animals > Mammals > Primates)
The steps and any description are KEGG's general ones. This genome's genes are matched to them by orthology.

Interactions and regulation (reference wiring, genes placed by orthology):
Key: -> activation, -| inhibition, => induced expression, =| repressed expression, --- binding, -+- dissociation, ..> indirect effect, -/- lost interaction, ... state change.
TGFB1/TGFB2/TGFB3 -> TGFBR1/TGFBR2
TGFBR1/TGFBR2 -> SMAD3
ADP -> STK11
STK11 -> PRKAA2 group (PRKAA2, PRKAA1, PRKAB1, PRKAB2, PRKAG3, PRKAG1, PRKAG2); FOXO1/FOXO3/FOXO6 (phosphorylation)
PRKAA2 group -> FOXO1/FOXO3/FOXO6 (phosphorylation)
AMP -> STK11
SMAD4 -> SMAD3
MAPK9/MAPK8/MAPK10 -> FOXO1/FOXO3/FOXO6 (phosphorylation)
STK4 -> FOXO1/FOXO3/FOXO6 (phosphorylation)
NLK -| FOXO1/FOXO3/FOXO6 (phosphorylation)
IGF1 -> IGF1R
IGF1R -> IRS1/IRS2/IRS4
IRS1/IRS2/IRS4 -> PIK3CA group (PIK3CA, PIK3CD, PIK3CB, PIK3R1, PIK3R2, PIK3R3)
PIK3CA group -> Phosphatidylinositol-3,4,5-trisphosphate
Phosphatidylinositol-3,4,5-trisphosphate -> PDPK1/101147811 [PDPK1]
PDPK1/101147811 [PDPK1] -> CHUK/IKBKB; AKT2/AKT3; SGK1/SGK2/SGK3 (phosphorylation)
SGK1/SGK2/SGK3 -| FOXO1/FOXO3/FOXO6 (phosphorylation)
AKT2/AKT3 -> CHUK/IKBKB (phosphorylation)
AKT2/AKT3 -| FOXO1/FOXO3/FOXO6 (phosphorylation)
CHUK/IKBKB -| FOXO1/FOXO3/FOXO6 (phosphorylation)
CHUK/IKBKB -| PTEN
PTEN -| Phosphatidylinositol-3,4,5-trisphosphate (dephosphorylation)
INS -> INSR
INSR -> IRS1/IRS2/IRS4
SETD7 -| FOXO1/FOXO3/FOXO6 (methylation)
L-Glutamate -> GRM1
GRM1 --- HOMER2/HOMER1/HOMER3; AGAP2
HOMER2/HOMER1/HOMER3 -> PIK3CA group (indirect effect)
AGAP2 -> PIK3CA group (indirect effect)
IL6 -> STAT3 (indirect effect)
STAT3 -> FOXO1/FOXO3/FOXO6
IL10 -> STAT3 (indirect effect)
CSNK1E -> FOXO1/FOXO3/FOXO6 (phosphorylation)
MAPK12 group (MAPK12, MAPK11, MAPK13, MAPK14) -> FOXO1/FOXO3/FOXO6 (phosphorylation)
CDK2 -| FOXO1/FOXO3/FOXO6 (phosphorylation)
PRMT1 -> FOXO1/FOXO3/FOXO6 (methylation)
USP7 -| FOXO1/FOXO3/FOXO6
FOXO1/FOXO3/FOXO6 => CCNB1/CCNB2/CCNB3; CCND1/CCND2; CCNG2; CDKN2B; CDKN2D; CDKN1A; CDKN1B; RBL2; PLK1 group (PLK1, PLK2, PLK3, PLK4); GADD45B/GADD45G/GADD45A; FASLG; BCL2L11; BCL6; BNIP3; ATG12/101138073 [ATG12]; GABARAPL2 group (GABARAPL2, GABARAP, GABARAPL1, 101126737 [GABARAP], 101136984 [GABARAP]); CAT; SOD2; ATM; PCK1; G6PC3/G6PC2/G6PC1; IL7R; KLF2; S1PR1/S1PR4; RAG1/RAG2; FBXO32/FBXO25
EGF -> EGFR
EGFR -> GRB2
GRB2 -> SOS1/SOS2
SOS1/SOS2 -> HRAS/KRAS/NRAS
HRAS/KRAS/NRAS -> BRAF/RAF1/ARAF
BRAF/RAF1/ARAF -> MAP2K1/MAP2K2 (phosphorylation)
MAP2K1/MAP2K2 -> MAPK1/MAPK3 (phosphorylation)
MAPK1/MAPK3 -| FOXO1/FOXO3/FOXO6 (phosphorylation)

Genes:
TGFB1 (101124474): transforming growth factor beta-1 proprotein isoform X2 [K13375]
TGFB2 (101125504): transforming growth factor beta-2 proprotein isoform X2 [K13376]
TGFB3 (101133741): transforming growth factor beta-3 proprotein [K13377]
TGFBR1 (101128510): TGF-beta receptor type-1 [K04674; EC 2.7.11.30]
TGFBR2 (101146131): TGF-beta receptor type-2 isoform X2 [K04388; EC 2.7.11.30]
SMAD4 (101153595): mothers against decapentaplegic homolog 4 isoform X1 [K04501]
SMAD3 (109025264): mothers against decapentaplegic homolog 3 isoform X1 [K23605]
STK11 (101145563): serine/threonine-protein kinase STK11 isoform X2 [K07298; EC 2.7.11.1]
PRKAA2 (101137882): 5'-AMP-activated protein kinase catalytic subunit alpha-2 [K07198; EC 2.7.11.31]
PRKAA1 (101152987): 5'-AMP-activated protein kinase catalytic subunit alpha-1 isoform X2 [K07198; EC 2.7.11.31]
PRKAB1 (101126241): 5'-AMP-activated protein kinase subunit beta-1 [K07199]
PRKAB2 (101151966): 5'-AMP-activated protein kinase subunit beta-2 [K07199]
PRKAG3 (101132134): 5'-AMP-activated protein kinase subunit gamma-3 [K07200]
PRKAG1 (101143913): 5'-AMP-activated protein kinase subunit gamma-1 isoform X2 [K07200]
PRKAG2 (101130530): 5'-AMP-activated protein kinase subunit gamma-2 isoform X1 [K07200]
NLK (101138810): serine/threonine-protein kinase NLK [K04468; EC 2.7.11.24]
SKP2 (101134461): S-phase kinase-associated protein 2 isoform X1 [K03875]
MDM2 (101129964): E3 ubiquitin-protein ligase Mdm2 isoform X1 [K06643; EC 2.3.2.27]
SETD7 (101136477): histone-lysine N-methyltransferase SETD7 isoform X1 [K11431; EC 2.1.1.364]
CREBBP (101144808): CREB-binding protein isoform X1 [K04498; EC 2.3.1.48]
EP300 (101153383): histone acetyltransferase p300 isoform X2 [K04498; EC 2.3.1.48]
SIRT1 (101147879): NAD-dependent protein deacetylase sirtuin-1 isoform X1 [K11411; EC 2.3.1.286]
USP7 (101152862): ubiquitin carboxyl-terminal hydrolase 7 isoform X2 [K11838; EC 3.4.19.12]
SLC2A4 (101147700): solute carrier family 2, facilitated glucose transporter member 4 [K07191]
MAPK9 (101152026): mitogen-activated protein kinase 9 isoform X1 [K04440; EC 2.7.11.24]
MAPK8 (101124033): mitogen-activated protein kinase 8 isoform X2 [K04440; EC 2.7.11.24]
MAPK10 (101133141): mitogen-activated protein kinase 10 isoform X1 [K04440; EC 2.7.11.24]
STK4 (101129803): serine/threonine-protein kinase 4 [K04411]
IGF1 (101154397): insulin-like growth factor I isoform X4 [K05459]
IGF1R (101154546): insulin-like growth factor 1 receptor isoform X1 [K05087; EC 2.7.10.1]
INS (101132604): insulin isoform X1 [K04526]
INSR (101144696): insulin receptor isoform X1 [K04527; EC 2.7.10.1]
IRS1 (101132740): insulin receptor substrate 1 [K16172]
IRS2 (101127585): insulin receptor substrate 2 [K07187]
IRS4 (109024862): insulin receptor substrate 4 isoform X1 [K17446]
PIK3CA (101143811): phosphatidylinositol 4,5-bisphosphate 3-kinase catalytic subunit alpha isoform [K00922; EC 2.7.1.153]
PIK3CD (101146434): phosphatidylinositol 4,5-bisphosphate 3-kinase catalytic subunit delta isoform isoform X1 [K00922; EC 2.7.1.153]
PIK3CB (101152123): phosphatidylinositol 4,5-bisphosphate 3-kinase catalytic subunit beta isoform [K00922; EC 2.7.1.153]
PIK3R1 (101130978): phosphatidylinositol 3-kinase regulatory subunit alpha isoform X2 [K02649]
PIK3R2 (101135298): phosphatidylinositol 3-kinase regulatory subunit beta [K02649]
PIK3R3 (101129336): phosphatidylinositol 3-kinase regulatory subunit gamma isoform X1 [K02649]
PDPK1 (101147096): 3-phosphoinositide-dependent protein kinase 1 isoform X1 [K06276; EC 2.7.11.1]
101147811: LOW QUALITY PROTEIN: putative 3-phosphoinositide-dependent protein kinase 2 [K06276; EC 2.7.11.1]
CHUK (101137405): inhibitor of nuclear factor kappa-B kinase subunit alpha isoform X1 [K04467; EC 2.7.11.10]
IKBKB (101141659): inhibitor of nuclear factor kappa-B kinase subunit beta isoform X1 [K07209; EC 2.7.11.10]
PTEN (101147526): phosphatidylinositol 3,4,5-trisphosphate 3-phosphatase and dual-specificity protein phosphatase PTEN isoform X1 [K01110; EC 3.1.3.16, 3.1.3.48, 3.1.3.67]
AKT2 (101137723): RAC-beta serine/threonine-protein kinase isoform X1 [K04456; EC 2.7.11.1]
AKT3 (101138019): RAC-gamma serine/threonine-protein kinase [K04456; EC 2.7.11.1]
SGK1 (101132422): serine/threonine-protein kinase Sgk1 isoform X3 [K13302; EC 2.7.11.1]
SGK2 (101139934): serine/threonine-protein kinase Sgk2 isoform X1 [K13303; EC 2.7.11.1]
SGK3 (101136884): serine/threonine-protein kinase Sgk3 [K13304; EC 2.7.11.1]
FOXO1 (101151399): forkhead box protein O1 isoform X1 [K07201]
FOXO3 (101153605): forkhead box protein O3 [K09408]
FOXO6 (101137040): forkhead box protein O6 [K17847]
GRM1 (101150458): metabotropic glutamate receptor 1 isoform X1 [K04603]
HOMER2 (101141615): homer protein homolog 2 isoform X2 [K15010]
HOMER1 (101135525): homer protein homolog 1 [K15010]
HOMER3 (101144837): homer protein homolog 3 [K15010]
AGAP2 (101125036): arf-GAP with GTPase, ANK repeat and PH domain-containing protein 2 isoform X1 [K17848]
CSNK1E (101125954): casein kinase I isoform X1 [K08960; EC 2.7.11.1]
IL6 (101151687): interleukin-6 isoform X1 [K05405]
IL10 (101130439): interleukin-10 [K05443]
STAT3 (101135038): signal transducer and activator of transcription 3 isoform X1 [K04692]
EGF (101153700): pro-epidermal growth factor isoform X1 [K04357]
EGFR (101126190): epidermal growth factor receptor isoform X1 [K04361; EC 2.7.10.1]
GRB2 (101133976): growth factor receptor-bound protein 2 [K04364]
SOS1 (101130824): son of sevenless homolog 1 isoform X1 [K03099]
SOS2 (101137539): son of sevenless homolog 2 [K03099]
HRAS (101136425): GTPase HRas isoform X1 [K02833]
KRAS (101144039): GTPase KRas isoform X1 [K07827]
NRAS (101146562): GTPase NRas [K07828]
BRAF (101145098): serine/threonine-protein kinase B-raf isoform X1 [K04365; EC 2.7.11.1]
RAF1 (101136454): RAF proto-oncogene serine/threonine-protein kinase isoform X3 [K04366; EC 2.7.11.1]
ARAF (101134493): serine/threonine-protein kinase A-Raf [K08845; EC 2.7.11.1]
MAP2K1 (101132391): dual specificity mitogen-activated protein kinase kinase 1 isoform X1 [K04368; EC 2.7.12.2]
MAP2K2 (101126885): dual specificity mitogen-activated protein kinase kinase 2 [K04369; EC 2.7.12.2]
MAPK1 (101140164): mitogen-activated protein kinase 1 [K04371; EC 2.7.11.24]
MAPK3 (101135988): LOW QUALITY PROTEIN: mitogen-activated protein kinase 3 [K04371; EC 2.7.11.24]
MAPK12 (101134492): mitogen-activated protein kinase 12 isoform X1 [K04441; EC 2.7.11.24]
MAPK11 (101134843): mitogen-activated protein kinase 11 [K04441; EC 2.7.11.24]
MAPK13 (101148438): mitogen-activated protein kinase 13 isoform X3 [K04441; EC 2.7.11.24]
MAPK14 (101152640): mitogen-activated protein kinase 14 isoform X1 [K04441; EC 2.7.11.24]
CDK2 (101134769): cyclin-dependent kinase 2 [K02206; EC 2.7.11.22]
PRMT1 (101145809): protein arginine N-methyltransferase 1 isoform X2 [K11434; EC 2.1.1.319]
FOXG1 (101139522): forkhead box protein G1 [K09385]
CCNB1 (101123850): G2/mitotic-specific cyclin-B1 [K05868]
CCNB2 (101145779): G2/mitotic-specific cyclin-B2 [K21770]
CCNB3 (101138373): G2/mitotic-specific cyclin-B3 isoform X1 [K21771]
CCND1 (101130447): G1/S-specific cyclin-D1 [K04503]
CCND2 (101139749): G1/S-specific cyclin-D2 [K10151]
CCNG2 (101131799): cyclin-G2 isoform X1 [K10146]
CDKN2B (101146090): cyclin-dependent kinase 4 inhibitor [K04685]
CDKN2D (101135895): cyclin-dependent kinase 4 inhibitor [K06623]
CDKN1A (101126640): cyclin-dependent kinase inhibitor 1 isoform X1 [K06625]
CDKN1B (101147653): cyclin-dependent kinase inhibitor 1B [K06624]
RBL2 (101138930): retinoblastoma-like protein 2 isoform X1 [K16332]
PLK1 (101142495): serine/threonine-protein kinase PLK1 [K06631; EC 2.7.11.21]
PLK2 (101132540): serine/threonine-protein kinase PLK2 [K08861; EC 2.7.11.21]
PLK3 (101143772): serine/threonine-protein kinase PLK3 isoform X2 [K08862; EC 2.7.11.21]
PLK4 (101145407): serine/threonine-protein kinase PLK4 isoform X1 [K08863; EC 2.7.11.21]
GADD45B (101140270): growth arrest and DNA damage-inducible protein GADD45 beta [K04402]
GADD45G (101131508): growth arrest and DNA damage-inducible protein GADD45 gamma [K04402]
GADD45A (101146783): growth arrest and DNA damage-inducible protein GADD45 alpha [K04402]
FASLG (101137781): tumor necrosis factor ligand superfamily member 6 isoform X1 [K04389]
BCL2L11 (101149097): bcl-2-like protein 11 isoform X1 [K16341]
BCL6 (101148033): B-cell lymphoma 6 protein isoform X1 [K15618]
BNIP3 (101132471): BCL2/adenovirus E1B 19 kDa protein-interacting protein 3 [K15464]
ATG12 (101150573): ubiquitin-like protein ATG12 isoform X1 [K08336]
101138073: ubiquitin-like protein ATG12 [K08336]
GABARAPL2 (101141496): gamma-aminobutyric acid receptor-associated protein-like 2 [K08341]
GABARAP (101146727): gamma-aminobutyric acid receptor-associated protein [K08341]
GABARAPL1 (101154391): gamma-aminobutyric acid receptor-associated protein-like 1 isoform X2 [K08341]
101126737: gamma-aminobutyric acid receptor-associated protein-like 3 [K08341]
101136984: gamma-aminobutyric acid receptor-associated protein-like 2 [K08341]
CAT (101134627): catalase [K03781; EC 1.11.1.6]
SOD2 (101146178): superoxide dismutase [Mn], mitochondrial [K04564; EC 1.15.1.1]
ATM (101123696): serine-protein kinase ATM isoform X1 [K04728; EC 2.7.11.1]
PCK1 (101124608): phosphoenolpyruvate carboxykinase, cytosolic [GTP] isoform X2 [K01596; EC 4.1.1.32]
G6PC3 (101128335): glucose-6-phosphatase 3 isoform X1 [K01084; EC 3.1.3.9]
G6PC2 (101125519): glucose-6-phosphatase 2 isoform X2 [K01084; EC 3.1.3.9]
G6PC1 (101141013): glucose-6-phosphatase isoform X1 [K01084; EC 3.1.3.9]
IL7R (101140372): interleukin-7 receptor subunit alpha [K05072]
KLF2 (115931640): Krueppel-like factor 2 [K17845]
S1PR1 (101127904): sphingosine 1-phosphate receptor 1 [K04288]
S1PR4 (101150342): sphingosine 1-phosphate receptor 4 [K04293]
RAG1 (101149904): V(D)J recombination-activating protein 1 [K10628; EC 2.3.2.27]
RAG2 (101150280): V(D)J recombination-activating protein 2 [K10988]
FBXO32 (101148925): F-box only protein 32 [K10305]
FBXO25 (101133185): F-box only protein 25 [K10305]

Compounds on the reference map, across all species:
ADP; AMP; L-Glutamate; D-Glucose; Phosphatidylinositol-3,4,5-trisphosphate

This pathway is FoxO signaling pathway - Gorilla gorilla gorilla (western lowland gorilla).
KEGG pathway ggo04068
Class: Environmental Information Processing > Signal transduction

The forkhead box O (FOXO) family of transcription factors regulates the expression of genes in cellular physiological events including apoptosis, cell-cycle control, glucose metabolism, oxidative stress resistance, and longevity. A central regulatory mechanism of FOXO proteins is phosphorylation by the serine-threonine kinase Akt/protein kinase B (Akt/PKB), downstream of phosphatidylinositol 3-kinase (PI3K), in response to insulin or several growth factors. Phosphorylation at three conserved residues results in the export of FOXO proteins from the nucleus to the cytoplasm, thereby decreasing expression of FOXO target genes. In contrast, the stress-activated c-Jun N-terminal kinase (JNK) and the energy sensing AMP-activated protein kinase (AMPK), upon oxidative and nutrient stress stimuli phosphorylate and activate FoxOs. Aside from PKB, JNK and AMPK, FOXOs are regulated by multiple players through several post-translational modifications, including phosphorylation, but also acetylation, methylation and ubiquitylation.

Related pathways:
Glycolysis / Gluconeogenesis; Citrate cycle (TCA cycle); Oxidative phosphorylation; MAPK signaling pathway; Cell cycle; Ubiquitin mediated proteolysis; Autophagy - animal; PI3K-Akt signaling pathway; Apoptosis; TGF-beta signaling pathway; JAK-STAT signaling pathway; Insulin signaling pathway
